Organism: Anaeromicrobium sediminis. Proteins placed by automatic annotation (unreviewed entries).

Other members. Genes: CCE28_18495 (A0A267ME27)

Pathway: butanoate metabolism (lipid metabolism) in Anaeromicrobium sediminis.
